Alanine and aspartate metabolism in Gemella haemolysans M341
Subsystem of AGORA2 Gemella haemolysans M341, a genome-scale metabolic model of Gemella haemolysans M341, version 2.01. It holds 8 reactions and 7 genes.
Reactions are grouped by the subsystem they have in other AGORA2 strains.

1. L-alanine dehydrogenase (ALAD_L), EC 1.4.1.1
   L-alanine + Water + Nicotinamide adenine dinucleotide => proton + Nicotinamide adenine dinucleotide - reduced + Ammonium + Pyruvate  (cytoplasm)
   Genes: 562981.3.101.peg

2. Alanine Racemase (ALAR), EC 5.1.1.1
   L-alanine <=> D-alanine  (cytoplasm)
   Genes: 562981.3.92.peg

3. D-alanine--D-alanine ligase (EC 6.3.2.4) (ALAALA)
   2 D-alanine + ATP => ADP + D-Alanyl-D-alanine + proton + hydrogenphosphate  (cytoplasm)

4. Argininosuccinate Lyase (ARGSL), EC 4.3.2.1
   N(omega)-(L-Arginino)succinate <=> L-arginine + Fumarate  (cytoplasm)
   Genes: 562981.3.130_25.peg

5. N-Acetyl-L-Aspartate Amidohydrolase (NACASPAH), EC 3.5.1.15
   N-acetyl-L-aspartate(2-) + Water => Acetate + L-aspartate  (cytoplasm)
   Genes: HMPREF0428_RS02210

6. Asparagine Synthase (Glutamine-Hydrolysing) (ASNS1), EC 6.3.5.4
   L-aspartate + ATP + L-glutamine + Water => AMP + L-asparagine + L-glutamate + proton + Diphosphate  (cytoplasm)
   Genes: HMPREF0428_RS04865

7. L-Asparagine Amidohydrolase / Cyanoamino Acid Metabolism / Nitrogen Metabolism Ec:3.5.1.1 Ec:3.5.1.38 (r0127)
   L-asparagine + Water => L-aspartate + Ammonium  (cytoplasm)
   Genes: 562981.3.1706_15.peg

8. Aspartate Transaminase (ASPTA), EC 2.6.1.1
   2-Oxoglutarate + L-aspartate <=> L-glutamate + Oxaloacetate  (cytoplasm)
   Genes: 562981.3.164.peg